Pyrimidine metabolism - Flavobacterium galactosidilyticum
KEGG pathway fgc00240
Organism: Flavobacterium galactosidilyticum (Prokaryotes > Bacteria > Bacteroidota > Flavobacterium)
The steps and any description are KEGG's general ones. This genome's genes are matched to them by orthology.
Class: Metabolism > Nucleotide metabolism

Pyrimidine ribonucleotide biosynthesis, UMP => UDP/UTP,CDP/CTP (module M00052, complete in this genome)
1) UMP <=> UDP. ATP + UMP <=> ADP + UDP (R00158, EC 2.7.4.22). Catalysed by uridylate kinase: pyrH (LNP27_05375).
2) UDP <=> UTP. ATP + UDP <=> ADP + UTP (R00156, EC 2.7.4.6). Catalysed by nucleoside-diphosphate kinase: LNP27_07485.
3) UTP => CTP. ATP + UTP + Ammonia <=> ADP + Orthophosphate + CTP (R00571, EC 6.3.4.2). Catalysed by CTP synthase: LNP27_00070. Alternatively: ATP + UTP + L-Glutamine + H2O <=> ADP + Orthophosphate + CTP + L-Glutamate (R00573, EC 6.3.4.2). Catalysed by CTP synthase: LNP27_00070.
4) CTP <=> CDP. ATP + CDP <=> ADP + CTP (R00570, EC 2.7.4.6). Catalysed by nucleoside-diphosphate kinase: LNP27_07485.

Deoxyribonucleotide biosynthesis, ADP/GDP/CDP/UDP => dATP/dGTP/dCTP/dUTP (module M00053, complete in this genome)
1) ADP => dADP. dADP + Thioredoxin disulfide + H2O <=> Thioredoxin + ADP (R02017, EC 1.17.4.1). Catalysed by ribonucleoside-diphosphate reductase alpha chain: LNP27_05630; ribonucleoside-diphosphate reductase beta chain: LNP27_05625.
2) dADP => dATP. ATP + dADP <=> ADP + dATP (R01137, EC 2.7.4.6). Catalysed by nucleoside-diphosphate kinase: LNP27_07485.
3) New starting compound: GDP => dGDP. dGDP + Thioredoxin disulfide + H2O <=> GDP + Thioredoxin (R02019, EC 1.17.4.1). Catalysed by ribonucleoside-diphosphate reductase alpha chain: LNP27_05630; ribonucleoside-diphosphate reductase beta chain: LNP27_05625.
4) dGDP => dGTP. ATP + dGDP <=> ADP + dGTP (R01857, EC 2.7.4.6). Catalysed by nucleoside-diphosphate kinase: LNP27_07485.
5) New starting compound: CDP => dCDP. dCDP + Thioredoxin disulfide + H2O <=> Thioredoxin + CDP (R02024, EC 1.17.4.1). Catalysed by ribonucleoside-diphosphate reductase alpha chain: LNP27_05630; ribonucleoside-diphosphate reductase beta chain: LNP27_05625.
6) dCDP <=> dCTP. ATP + dCDP <=> ADP + dCTP (R02326, EC 2.7.4.6). Catalysed by nucleoside-diphosphate kinase: LNP27_07485.
7) New starting compound: UDP => dUDP. dUDP + Thioredoxin disulfide + H2O <=> Thioredoxin + UDP (R02018, EC 1.17.4.1). Catalysed by ribonucleoside-diphosphate reductase alpha chain: LNP27_05630; ribonucleoside-diphosphate reductase beta chain: LNP27_05625.
8) dUDP <=> dUTP. ATP + dUDP <=> ADP + dUTP (R02331, EC 2.7.4.6). Catalysed by nucleoside-diphosphate kinase: LNP27_07485.

De novo pyrimidine biosynthesis, glutamine (+ PRPP) => UMP (module M00051, partly present)
1) L-Glutamine => Carbamoyl phosphate. 2 ATP + L-Glutamine + HCO3- + H2O <=> 2 ADP + Orthophosphate + L-Glutamate + Carbamoyl phosphate (R00575, EC 6.3.5.5). Catalysed by carbamoyl-phosphate synthase large subunit: carB (LNP27_14330); carbamoyl-phosphate synthase small subunit: carA (LNP27_01345).
2) Carbamoyl phosphate => N-Carbamoyl-L-aspartate. Carbamoyl phosphate + L-Aspartate <=> Orthophosphate + N-Carbamoyl-L-aspartate (R01397, EC 2.1.3.2). Catalysed by aspartate carbamoyltransferase catalytic subunit: LNP27_08915.
3) N-Carbamoyl-L-aspartate <=> (S)-Dihydroorotate. (S)-Dihydroorotate + H2O <=> N-Carbamoyl-L-aspartate (R01993, EC 3.5.2.3). Catalysed by dihydroorotase: LNP27_05440, LNP27_13495.
4) (S)-Dihydroorotate <=> Orotate. (S)-Dihydroorotate + Quinone <=> Orotate + Hydroquinone (R01868, EC 1.3.5.2). Catalysed by dihydroorotate dehydrogenase: LNP27_05495.
5) Orotate + 5-Phospho-alpha-D-ribose 1-diphosphate <=> Orotidine 5'-phosphate. Orotidine 5'-phosphate + Diphosphate <=> Orotate + 5-Phospho-alpha-D-ribose 1-diphosphate (R01870, EC 2.4.2.10). Catalysed by orotate phosphoribosyltransferase: pyrE (LNP27_07970).
6) Orotidine 5'-phosphate => UMP. Orotidine 5'-phosphate <=> UMP + CO2 (R00965, EC 4.1.1.23). Catalysed by orotidine-5'-phosphate decarboxylase: pyrF (LNP27_08860).

Pyrimidine deoxyribonucleotide biosynthesis, UDP => dTTP (module M00938, partly present)
1) UDP => dUDP. Reaction R02018 (LNP27_05630, LNP27_05625), as in step 7 of module M00053.
2) dUDP <=> dUTP. Reaction R02331 (LNP27_07485), as in step 8 of module M00053.
3) dUTP => dUMP. dUTP + H2O <=> dUMP + Diphosphate (R02100, EC 3.6.1.23). Catalysed by dUTP diphosphatase: dut (LNP27_03670).
4) dUMP => dTMP. dUMP + 5,10-Methylenetetrahydrofolate <=> Dihydrofolate + dTMP (R02101, EC 2.1.1.45). Catalysed by thymidylate synthase: LNP27_02155, LNP27_09150.
5) dTMP => dTDP. Reaction R02094. No gene is listed for this step.
6) dTDP <=> dTTP. ATP + dTDP <=> ADP + dTTP (R02093, EC 2.7.4.6). Catalysed by nucleoside-diphosphate kinase: LNP27_07485.

Further reactions
* 3-Oxopropanoate => 3-Hydroxypropanoate. 3-Hydroxypropanoate + NADP+ <=> 3-Oxopropanoate + NADPH + H+ (R09289, EC 1.1.1.-). Catalysed by 3-hydroxy acid dehydrogenase / malonic semialdehyde reductase: LNP27_04475.
* Uracil => UMP. UMP + Diphosphate <=> Uracil + 5-Phospho-alpha-D-ribose 1-diphosphate (R00966, EC 2.4.2.9). Catalysed by uracil phosphoribosyltransferase: upp (LNP27_03765); pyrimidine operon attenuation protein / uracil phosphoribosyltransferase: pyrR (LNP27_08910), LNP27_14125.
* UMP => Uridine. UMP + H2O <=> Uridine + Orthophosphate (R00963, EC 3.1.3.5). Catalysed by 5'-nucleotidase: LNP27_12495; 5'/3'-nucleotidase: surE (LNP27_02250).
* Uridine => UMP. ATP + Uridine <=> ADP + UMP (R00964, EC 2.7.1.48). Catalysed by uridine kinase: udk (LNP27_00045).
* Uridine => UMP. UTP + Uridine <=> UDP + UMP (R00967). Catalysed by uridine kinase: udk.
* Uridine => UMP. GTP + Uridine <=> GDP + UMP (R00968, EC 2.7.1.48). Catalysed by uridine kinase: udk.
* Uridine => UMP. ITP + Uridine <=> IDP + UMP (R00970). Catalysed by uridine kinase: udk.
* Uridine <=> Uracil. Uridine + Orthophosphate <=> Uracil + alpha-D-Ribose 1-phosphate (R01876, EC 2.4.2.3). Catalysed by uridine phosphorylase: LNP27_11480.
* Uridine => UMP. dGTP + Uridine <=> dGDP + UMP (R01880). Catalysed by uridine kinase: udk.
* Uridine => UMP. dTTP + Uridine <=> dTDP + UMP (R02097). Catalysed by uridine kinase: udk.
* Uridine => UMP. dCTP + Uridine <=> dCDP + UMP (R02327). Catalysed by uridine kinase: udk.
* Uridine => UMP. dUTP + Uridine <=> dUDP + UMP (R02332). Catalysed by uridine kinase: udk.
* dUMP => Deoxyuridine. dUMP + H2O <=> Deoxyuridine + Orthophosphate (R02102, EC 3.1.3.5). Catalysed by 5'-nucleotidase: LNP27_12495; 5'/3'-nucleotidase: surE.
* Deoxyuridine => dUMP. ATP + Deoxyuridine <=> ADP + dUMP (R02099, EC 2.7.1.21). Catalysed by thymidine kinase: LNP27_05315.
* Deoxyuridine <=> Uracil. Deoxyuridine + Orthophosphate <=> Uracil + 2-Deoxy-D-ribose 1-phosphate (R02484, EC 2.4.2.3). Catalysed by uridine phosphorylase: LNP27_11480.
* dTMP => Thymidine. dTMP + H2O <=> Thymidine + Orthophosphate (R01569, EC 3.1.3.5). Catalysed by 5'-nucleotidase: LNP27_12495; 5'/3'-nucleotidase: surE.
* Thymidine => dTMP. ATP + Thymidine <=> ADP + dTMP (R01567, EC 2.7.1.21). Catalysed by thymidine kinase: LNP27_05315.
* dTTP => dTMP. dTTP + H2O <=> dTMP + Diphosphate (R11323, EC 3.6.1.-). Catalysed by nucleoside triphosphate pyrophosphatase: LNP27_10300.
* UTP => UMP. UTP + H2O <=> UMP + Diphosphate (R00662, EC 3.6.1.-). Catalysed by nucleoside triphosphate pyrophosphatase: LNP27_10300.
* UTP => dUTP. UTP + Formate <=> dUTP + CO2 + H2O (R11635, EC 1.1.98.6). Catalysed by ribonucleoside-triphosphate reductase (formate): LNP27_07340.
* CTP => CMP. CTP + H2O <=> CMP + Diphosphate (R00515, EC 3.6.1.-). Catalysed by nucleoside triphosphate pyrophosphatase: LNP27_10300.
* Cytidine => CMP. ATP + Cytidine <=> ADP + CMP (R00513, EC 2.7.1.48). Catalysed by uridine kinase: udk.
* CMP => Cytidine. CMP + H2O <=> Cytidine + Orthophosphate (R00511, EC 3.1.3.5). Catalysed by 5'-nucleotidase: LNP27_12495; 5'/3'-nucleotidase: surE.
* Cytidine => CMP. UTP + Cytidine <=> UDP + CMP (R00516). Catalysed by uridine kinase: udk.
* CMP <=> CDP. ATP + CMP <=> ADP + CDP (R00512, EC 2.7.4.25). Catalysed by CMP/dCMP kinase: cmk (LNP27_12125).
* dCMP => dUMP. dCMP + H2O <=> dUMP + Ammonia (R01663, EC 3.5.4.12). Catalysed by dCMP deaminase: LNP27_05590.
* dCMP => Deoxycytidine. dCMP + H2O <=> Deoxycytidine + Orthophosphate (R01664, EC 3.1.3.5). Catalysed by 5'-nucleotidase: LNP27_12495; 5'/3'-nucleotidase: surE.
* Deoxycytidine => dCMP. ATP + Deoxycytidine <=> ADP + dCMP (R01666, EC 2.7.1.74). Catalysed by deoxyadenosine/deoxycytidine kinase: LNP27_02110.
* dCMP <=> dCDP. ATP + dCMP <=> ADP + dCDP (R01665, EC 2.7.4.25). Catalysed by CMP/dCMP kinase: cmk.
* 2'-Deoxy-5-hydroxymethylcytidine-5'-diphosphate => 2'-Deoxy-5-hydroxymethylcytidine-5'-triphosphate. 2'-Deoxy-5-hydroxymethylcytidine-5'-diphosphate + ATP <=> 2'-Deoxy-5-hydroxymethylcytidine-5'-triphosphate + ADP (R00139, EC 2.7.4.6). Catalysed by nucleoside-diphosphate kinase: LNP27_07485.
* Deoxycytidine => Deoxyuridine. Deoxycytidine + H2O <=> Deoxyuridine + Ammonia (R02485, EC 3.5.4.5). Catalysed by cytidine deaminase: cdd (LNP27_01725).
* Cytidine => CMP. GTP + Cytidine <=> GDP + CMP (R00517, EC 2.7.1.48). Catalysed by uridine kinase: udk.
* Cytidine => CMP. dATP + Cytidine <=> dADP + CMP (R01548). Catalysed by uridine kinase: udk.
* Cytidine => Uridine. Cytidine + H2O <=> Uridine + Ammonia (R01878, EC 3.5.4.5). Catalysed by cytidine deaminase: cdd.
* Cytidine => CMP. dGTP + Cytidine <=> dGDP + CMP (R02091). Catalysed by uridine kinase: udk.
* Cytidine => CMP. dCTP + Cytidine <=> dCDP + CMP (R02371). Catalysed by uridine kinase: udk.
* Cytidine => CMP. dUTP + Cytidine <=> dUDP + CMP (R02372). Catalysed by uridine kinase: udk.
* CTP => dCTP. CTP + Formate <=> dCTP + CO2 + H2O (R11636, EC 1.1.98.6). Catalysed by ribonucleoside-triphosphate reductase (formate): LNP27_07340.
* 3'-UMP => Uridine. 3'-UMP + H2O <=> Uridine + Orthophosphate (R01877, EC 3.1.3.6). Catalysed by 5'/3'-nucleotidase: surE.
* 3'-CMP => Cytidine. 3'-CMP + H2O <=> Cytidine + Orthophosphate (R02370, EC 3.1.3.6). Catalysed by 5'/3'-nucleotidase: surE.

Modules complete in this genome
* Pyrimidine ribonucleotide biosynthesis, UMP => UDP/UTP,CDP/CTP (M00052)
* Deoxyribonucleotide biosynthesis, ADP/GDP/CDP/UDP => dATP/dGTP/dCTP/dUTP (M00053)
